A KEGG organism pathway
Organism: Candidatus Solibacter usitatus (Prokaryotes > Bacteria > Acidobacteriota > Solibacter)
Derived from the reference map by orthology, which does not show that the pathway is active here.

Genes
Acid_5457: DNA-directed RNA polymerase, beta subunit [K03043; EC 2.7.7.6]
Acid_5456: DNA-directed RNA polymerase, beta' subunit [K03046; EC 2.7.7.6]
Acid_5090: DNA-directed RNA polymerase, alpha subunit [K03040; EC 2.7.7.6]
Acid_2352: DNA-directed RNA polymerase, omega subunit [K03060; EC 2.7.7.6]

Name of this pathway: RNA polymerase - Candidatus Solibacter usitatus
KEGG pathway sus03020
Class: Genetic Information Processing > Transcription
